# Glycosphingolipid biosynthesis - globo and isoglobo series - Pseudopodoces humilis (Tibetan ground-tit)
KEGG pathway phi00603
Organism: Pseudopodoces humilis (Tibetan ground-tit) (Eukaryotes > Animals > Birds > Passeriformes)
Derived from the reference map by orthology, which does not show that the pathway is active here.
Class: Metabolism > Glycan biosynthesis and metabolism

Glycosphingolipid biosynthesis, globo-series, LacCer => Gb4Cer (module M00068, complete in this genome)
1) Lactosylceramide => Globotriaosylceramide. UDP-D-galactose + Lactosylceramide <=> UDP + Globotriaosylceramide (R05960, EC 2.4.1.228). Catalysed by lactosylceramide 4-alpha-galactosyltransferase: A4GALT (102110169), 106628858.
2) Globotriaosylceramide => Globoside. UDP-N-acetyl-D-galactosamine + Globotriaosylceramide <=> UDP + Globoside (R05962, EC 2.4.1.79). Catalysed by galactosylgalactosylglucosylceramide beta-D-acetylgalactosaminyltransferase: B3GALNT1 (102106993).

Further reactions
- iGb3-Cer => iGb4-Cer. UDP-N-acetyl-D-galactosamine + iGb3-Cer <=> UDP + iGb4-Cer (R11321, EC 2.4.1.79). Catalysed by galactosylgalactosylglucosylceramide beta-D-acetylgalactosaminyltransferase: B3GALNT1.
- iGb4-Cer => (Gal)2 (GalNAc)2 (Glc)1 (Cer)1. UDP-N-acetyl-D-galactosamine + iGb4-Cer <=> UDP + G02977 (R11322, EC 2.4.1.88). Catalysed by globoside alpha-N-acetylgalactosaminyltransferase: GBGT1 (102103511).
- Globotriaosylceramide => Lactosylceramide. H2O + Globotriaosylceramide <=> D-Galactose + Lactosylceramide (R05961, EC 3.2.1.22). Catalysed by alpha-galactosidase: GLA (102110277).
- Globoside => Globotriaosylceramide. H2O + Globoside <=> N-Acetyl-D-galactosamine + Globotriaosylceramide (R05963, EC 3.2.1.52). Catalysed by hexosaminidase: HEXB (102101220), HEXA (102106796).
- Globoside => Galactosylgloboside. UDP-D-galactose + Globoside <=> UDP + Galactosylgloboside (R05964, EC 2.4.1.-). Catalysed by beta-1,3-galactosyltransferase 5: B3GALT5 (102108339).
- (Gal)4 (GalNAc)1 (Glc)1 (GlcNAc)1 (Cer)1 => (Gal)4 (GalNAc)1 (Glc)1 (GlcNAc)1 (LFuc)1 (Cer)1. GDP-L-fucose + G00103 <=> GDP + G00104 (R05904, EC 2.4.1.152). Catalysed by 4-galactosyl-N-acetylglucosaminide 3-alpha-L-fucosyltransferase: FUT9 (102108313).
- Galactosylgloboside => Monosialylgalactosylgloboside. CMP-N-acetylneuraminate + Galactosylgloboside <=> CMP + Monosialylgalactosylgloboside (R05967, EC 2.4.3.2). Catalysed by beta-galactoside alpha-2,3-sialyltransferase (sialyltransferase 4A): ST3GAL1 (102106597); beta-galactoside alpha-2,3-sialyltransferase (sialyltransferase 4B): ST3GAL2 (102113686).
- Monosialylgalactosylgloboside => V3(NeuAc)2-Gb5Cer. Monosialylgalactosylgloboside + CMP-N-acetylneuraminate <=> V3(NeuAc)2-Gb5Cer + CMP (R13175, EC 2.4.3.8). Catalysed by alpha-N-acetylneuraminate alpha-2,8-sialyltransferase (sialyltransferase 8A): ST8SIA1 (102111773).
- Globo-H => Globo-A. Globo-H + UDP-N-acetyl-D-galactosamine <=> Globo-A + UDP (R13171, EC 2.4.1.40). Catalysed by histo-blood group ABO system transferase: LOC102113787 (102113787).
- Globo-H => Globo-B. Globo-H + UDP-D-galactose <=> Globo-B + UDP (R13172, EC 2.4.1.37). Catalysed by histo-blood group ABO system transferase: LOC102113787.
- Globoside => Forssman antigen. UDP-N-acetyl-D-galactosamine + Globoside <=> UDP + Forssman antigen (R05965, EC 2.4.1.88). Catalysed by globoside alpha-N-acetylgalactosaminyltransferase: GBGT1.
- Forssman antigen => Globoside. H2O + Forssman antigen <=> N-Acetyl-D-galactosamine + Globoside (R05966, EC 3.2.1.49). Catalysed by alpha-N-acetylgalactosaminidase: NAGA (102103812).
- Globoside => IV4-alpha-Gal-Gb4Cer. UDP-D-galactose + Globoside <=> UDP + IV4-alpha-Gal-Gb4Cer (R11376, EC 2.4.1.228). Catalysed by lactosylceramide 4-alpha-galactosyltransferase: A4GALT, 106628858.
- IV4-alpha-Gal-Gb4Cer => NORint. UDP-N-acetyl-D-galactosamine + IV4-alpha-Gal-Gb4Cer <=> UDP + NORint (R11379, EC 2.4.1.79). Catalysed by galactosylgalactosylglucosylceramide beta-D-acetylgalactosaminyltransferase: B3GALNT1.
- NORint => NOR2 antigen. UDP-D-galactose + NORint <=> UDP + NOR2 antigen (R11377, EC 2.4.1.228). Catalysed by lactosylceramide 4-alpha-galactosyltransferase: A4GALT, 106628858.

Compounds on the reference map, across all species
Lactosylceramide; Globotriaosylceramide; Globoside; Forssman antigen; IV3GalNAcb-Gb4Cer; Galactosylgloboside; Monosialylgalactosylgloboside; Globo-H; V3(NeuAc)2-Gb5Cer; (Gal)3 (GalNAc)1 (Glc)1 (Neu5Ac)2 (Cer)1; (Gal)3 (GalNAc)1 (Glc)1 (GlcNAc)1 (Cer)1; (Gal)4 (GalNAc)1 (Glc)1 (GlcNAc)1 (Cer)1; (Gal)4 (GalNAc)1 (Glc)1 (GlcNAc)1 (LFuc)1 (Cer)1; GalGb3Cer; (Gal)4 (Glc)1 (Cer)1; (Gal)5 (Glc)1 (Cer)1; Disialosylglobopentaosylceramide; iGb4-Cer; iGb3-Cer; Globo-A; (Gal)2 (GalNAc)2 (Glc)1 (Cer)1; IV4-alpha-Gal-Gb4Cer; NORint; NOR2 antigen; Globo-B

Modules complete in this genome
- Glycosphingolipid biosynthesis, globo-series, LacCer => Gb4Cer (M00068)

Related pathways
- Sphingolipid metabolism
